Pathway: O-Antigen nucleotide sugar biosynthesis - Arcanobacterium canis
KEGG pathway acas00541
Organism: Arcanobacterium canis (Prokaryotes > Bacteria > Actinomycetota > Arcanobacterium)
Derived from the reference map by orthology, which does not show that the pathway is active here.
Class: Metabolism > Glycan biosynthesis and metabolism

[UDP-ManNAcA biosynthesis, UDP-GlcNAc => UDP-ManNAcA (module M01014, complete in this genome)]
(1) UDP-N-acetyl-alpha-D-glucosamine <=> UDP-N-acetyl-D-mannosamine (R00420, EC 5.1.3.14). Catalysed by UDP-N-acetylglucosamine 2-epimerase (non-hydrolysing): wecB (P7079_03490).
(2) UDP-N-acetyl-D-mannosamine => UDP-N-acetyl-D-mannosaminouronate. UDP-N-acetyl-D-mannosamine + 2 NAD+ + H2O <=> UDP-N-acetyl-D-mannosaminouronate + 2 NADH + 2 H+ (R03317, EC 1.1.1.336). Catalysed by UDP-N-acetyl-D-mannosaminuronic acid dehydrogenase: wecC (P7079_03495).

[Further reactions]
D-Mannose 1-phosphate <=> GDP-mannose. GTP + D-Mannose 1-phosphate <=> Diphosphate + GDP-mannose (R00885, EC 2.7.7.13). Catalysed by mannose-1-phosphate guanylyltransferase: P7079_02450.
D-Glucose 1-phosphate <=> UDP-glucose. UTP + D-Glucose 1-phosphate <=> Diphosphate + UDP-glucose (R00289, EC 2.7.7.9). Catalysed by UTP--glucose-1-phosphate uridylyltransferase: P7079_08275.
N-Acetyl-alpha-D-glucosamine 1-phosphate => UDP-N-acetyl-alpha-D-glucosamine. UTP + N-Acetyl-alpha-D-glucosamine 1-phosphate <=> Diphosphate + UDP-N-acetyl-alpha-D-glucosamine (R00416, EC 2.7.7.23). Catalysed by bifunctional UDP-N-acetylglucosamine pyrophosphorylase / glucosamine-1-phosphate N-acetyltransferase: P7079_01360.

[Modules complete in this genome]
UDP-ManNAcA biosynthesis, UDP-GlcNAc => UDP-ManNAcA (M01014)
